Coenzyme A biosynthesis in Glaciimonas soli

Class: Cofactor biosynthesis. Proteins placed by automatic annotation (unreviewed entries).

Sub-pathway: CoA from (R)-pantothenate
Step 1 of 5: pantothenate kinase (EC 2.7.1.33). Genes: coaX (GEV47_07795, A0A843YS88)
  (R)-pantothenate + ATP = (R)-4'-phosphopantothenate + ADP + H(+) [RHEA:16373]
Step 3 of 5: phosphopantothenoylcysteine decarboxylase (EC 4.1.1.36); phosphopantothenate--cysteine ligase (CTP) (EC 6.3.2.5). Genes: coaBC (GEV47_13780, A0A843YQE7)
  N-[(R)-4-phosphopantothenoyl]-L-cysteine + H(+) = (R)-4'-phosphopantetheine + CO2 [RHEA:16793]
  (R)-4'-phosphopantothenate + L-cysteine + CTP = N-[(R)-4-phosphopantothenoyl]-L-cysteine + CMP + diphosphate + H(+) [RHEA:19397]
Step 4 of 5: pantetheine-phosphate adenylyltransferase (EC 2.7.7.3). Genes: coaD (GEV47_06795, A0A843YLR3), coaD (GEV47_13385, A0A843YYR6)
  (R)-4'-phosphopantetheine + ATP + H(+) = 3'-dephospho-CoA + diphosphate [RHEA:19801]
Step 5 of 5: dephospho-CoA kinase (EC 2.7.1.24). Genes: coaE (GEV47_16330, A0A843YX43)
  3'-dephospho-CoA + ATP = ADP + CoA + H(+) [RHEA:18245]
